A KEGG organism pathway
Organism: Pradoshia sp. D12 (Prokaryotes > Bacteria > Bacilli > Pradoshia)
Projected from a reference pathway through KEGG orthologs, so not all of it need apply to this organism.

Reactions
5-Oxopentanoate <=> Glutarate. 5-Oxopentanoate + NAD+ + H2O <=> Glutarate + NADH + H+ (R02401, EC 1.2.1.20). Catalysed by succinate-semialdehyde dehydrogenase / glutarate-semialdehyde dehydrogenase: F7984_16100.
Acetoacetyl-CoA => Acetyl-CoA. 2 Acetyl-CoA <=> CoA + Acetoacetyl-CoA (R00238, EC 2.3.1.9). Catalysed by acetyl-CoA C-acetyltransferase: F7984_10180, F7984_18195.
[Dihydrolipoyllysine-residue succinyltransferase] S-glutaryldihydrolipoyllysine => Glutaryl-CoA. Glutaryl-CoA + Enzyme N6-(dihydrolipoyl)lysine <=> CoA + [Dihydrolipoyllysine-residue succinyltransferase] S-glutaryldihydrolipoyllysine (R02571, EC 2.3.1.61). Catalysed by 2-oxoglutarate dehydrogenase E2 component (dihydrolipoamide succinyltransferase): odhB (F7984_10665).
Enzyme N6-(dihydrolipoyl)lysine => Enzyme N6-(lipoyl)lysine. Enzyme N6-(dihydrolipoyl)lysine + NAD+ <=> Enzyme N6-(lipoyl)lysine + NADH + H+ (R07618, EC 1.8.1.4). Catalysed by dihydrolipoyl dehydrogenase: lpdA (F7984_06085), lpdA (F7984_13170).
L-Lysine <=> (3S)-3,6-Diaminohexanoate (R00461, EC 5.4.3.2). Catalysed by lysine 2,3-aminomutase: ablA (F7984_09830).
D-Lysine <=> 6-Amino-2-oxohexanoate. D-Lysine + 2-Oxo acid <=> 6-Amino-2-oxohexanoate + D-Amino acid (R02851, EC 2.6.1.21). Catalysed by D-alanine transaminase: dat (F7984_15540).
4-Trimethylammoniobutanal => 4-Trimethylammoniobutanoate. 4-Trimethylammoniobutanal + NAD+ + H2O <=> 4-Trimethylammoniobutanoate + NADH + H+ (R03283, EC 1.2.1.3). Catalysed by aldehyde dehydrogenase (NAD+): F7984_07745, F7984_10235.

The pathway described above: Lysine degradation - Pradoshia sp. D12
KEGG pathway prd00310
Class: Metabolism > Amino acid metabolism
